MapMan bin: DNA damage response > mismatch repair (MMR) > MLH1-PMS1 heterodimer
Species: Malus domestica
Database: MapMan bin assignment (PLAZA 5.0)
Identifier: 14.7.2
Parent bin: DNA damage response > mismatch repair (MMR)
Child terms with annotated genes: DNA damage response > mismatch repair (MMR) > MLH1-PMS1 heterodimer > component MLH1 (1); DNA damage response > mismatch repair (MMR) > MLH1-PMS1 heterodimer > component PMS1 (1)

DNA damage response > mismatch repair (MMR) > MLH1-PMS1 heterodimer > component MLH1 (1):
MD12G1033300

DNA damage response > mismatch repair (MMR) > MLH1-PMS1 heterodimer > component PMS1 (1):
- MD11G1305800
